Organism: Gallus gallus

Inferred computationally, by protein orthology, from the curated human pathway; names of forms and residue numbers follow that pathway's proteins.

Steps, following the curated links (steps without a link are placed after those that make their inputs):

Reaction 1: E2F6 binds TFDP1
Reaction: TFDP3 + E2F6 => E2F6:TFDP1
Takes place in: nucleoplasm
Where:
  E2F6:TFDP1 = complex of TFDP3, E2F6
Evidence (PubMed): 9704927, 12004135, 9501179, 9689056
Followed by: step 2, step 4, step 6

Reaction 2: E2F6:TFDP1 binds EPC1
Reaction: EPC1 + E2F6:TFDP1 => E2F6:TFDP1:EPC1
Takes place in: nucleoplasm
Where:
  E2F6:TFDP1:EPC1 = complex of EPC1, E2F6:TFDP1
Evidence (PubMed): 15536069
Followed by: step 3

Reaction 3: E2F6:TFDP1:EPC1 binds the PRC2 complex
Reaction: E2F6:TFDP1:EPC1 + PRC2 (EZH2) Core => E2F6:TFDP1:EPC1:PRC2 (EZH2) core
Takes place in: nucleoplasm
Where:
  PRC2 (EZH2) Core = complex of EED, RBBP4, EZH2, SUZ12
  E2F6:TFDP1:EPC1:PRC2 (EZH2) core = complex of E2F6:TFDP1:EPC1, PRC2 (EZH2) Core
Evidence (PubMed): 15536069

Reaction 4: E2F6:TFDP1 binds to MGA:MAX
Reaction: MGA:MAX + E2F6:TFDP1 => E2F6:TFDP1:MGA:MAX
Takes place in: nucleoplasm
Where:
  MGA:MAX = complex of MAX, MGA
  E2F6:TFDP1:MGA:MAX = complex of MGA:MAX, E2F6:TFDP1
Evidence (PubMed): 12004135

Reaction 5: E2F6 binds TFDP2
Reaction: TFDP2 + E2F6 => E2F6:TFDP2
Takes place in: nucleoplasm
Where:
  E2F6:TFDP2 = complex of TFDP2, E2F6
Evidence (PubMed): 9501179, 9689056
Followed by: step 6

Reaction 6: E2F6 binds the PRC1 complex
Reaction: E2F6:(TFDP1,TFDP2) + PRC1 (BMI1,PCGF2:RYBP:RING1:PHC1,PHC3) => E2F6:(TFDP1,TFDP2):PRC1 (BMI1,PCGF2:RYBP:RING1:PHC1,PHC3)
Takes place in: nucleoplasm
Where:
  E2F6:(TFDP1,TFDP2) = any of E2F6:TFDP1, E2F6:TFDP2
  PRC1 (BMI1,PCGF2:RYBP:RING1:PHC1,PHC3) = complex of RYBP, A0A8V0X6G2, BMI1,PCGF2, PHC1,PHC3
  BMI1,PCGF2 = any of BMI1, PCGF2
  PHC1,PHC3 = any of PHC1, PHC3
  E2F6:(TFDP1,TFDP2):PRC1 (BMI1,PCGF2:RYBP:RING1:PHC1,PHC3) = complex of E2F6:(TFDP1,TFDP2), PRC1 (BMI1,PCGF2:RYBP:RING1:PHC1,PHC3)
Evidence (PubMed): 11171983, 17001316

Reaction 7: CHEK1 phosphorylates E2F6
Reaction: E2F6 + ATP => phospho-E2F6 + ADP
Takes place in: nucleoplasm
Catalysed by: p-S317,S345-CHEK1, protein serine/threonine kinase activity (EC 2.7.11.-)
Where:
  phospho-E2F6: with O-phospho-L-serine at 12
  p-S317,S345-CHEK1: with O-phospho-L-serine at 317, O-phospho-L-serine at 345
Evidence (PubMed): 23954429, 27160911

Reaction 8: CBX3 and PRC1.6 associate with E2F6.com-1
Reaction: CBX3 + PRC1.6 (PCGF6:L3MBTL2:RING1,RNF2:YAF2) + E2F6:TFDP1:MGA:MAX:EHMT1:EHMT2 => E2F6:TFDP1:MGA:MAX:EHMT1:EHMT2:CBX3:PRC1.6
Takes place in: nucleoplasm
Where:
  PRC1.6 (PCGF6:L3MBTL2:RING1,RNF2:YAF2) = complex of L3MBTL2, RING1,RNF2, YAF2, PCGF6
  RING1,RNF2 = any of A0A8V0X6G2, RNF2
  E2F6:TFDP1:MGA:MAX:EHMT1:EHMT2 = complex of E2F6:TFDP1:MGA:MAX, EHMT1:EHMT2
  EHMT1:EHMT2 = complex of Ghost homologue of EHMT2, EHMT1
  E2F6:TFDP1:MGA:MAX:EHMT1:EHMT2:CBX3:PRC1.6 = complex of CBX3, E2F6:TFDP1:MGA:MAX:EHMT1:EHMT2, PRC1.6 (PCGF6:L3MBTL2:RING1,RNF2:YAF2)
Evidence (PubMed): 12004135

Reaction 9: E2F6 forms the PRC1L4 complex
Reaction: E2F6 + L3MBTL2 + CBX3 + RING1,RNF2 + PCGF6 => PRC1L4
Takes place in: nucleoplasm
Where:
  PRC1L4 = complex of E2F6, L3MBTL2, CBX3, RING1,RNF2, PCGF6
Evidence (PubMed): 21596310

Participating genes (23): A0A8V0X6G2, BMI1, CBX3, CHEK1, E2F6, EED, EHMT1, EPC1, EZH2, L3MBTL2, MAX, MGA, PCGF2, PCGF6, PHC1, PHC3, RBBP4, RNF2, RYBP, SUZ12, TFDP2, TFDP3, YAF2

These steps make up the pathway: Transcriptional Regulation by E2F6
Reactome R-GGA-8953750; GO: negative regulation of G0 to G1 transition (GO:0070317)

Part of: Generic Transcription Pathway

Evidence (PubMed): 9704927, 21596310, 12004135, 15574595, 12909625, 9501179, 12101104, 9689056, 23954429, 27160911